LPS core biosynthesis in Rufibacter ruber

Class: Bacterial outer membrane biogenesis. Proteins placed by automatic annotation (unreviewed entries).

Member: lipid IVA 3-deoxy-D-manno-octulosonic acid transferase (EC 2.4.99.12). Genes: FHS90_000214 (A0A839GKM4)
  lipid IVA (E. coli) + CMP-3-deoxy-beta-D-manno-octulosonate = alpha-Kdo-(2->6)-lipid IVA (E. coli) + CMP + H(+) [RHEA:28066]
